Pathway: Pertussis - Neisseria lactamica
KEGG pathway nla05133
Organism: Neisseria lactamica (Prokaryotes > Bacteria > Betaproteobacteria > Neisseria)
Genes are placed on KEGG's reference pathway by orthology. The organism may not use every step.
Class: Human Diseases > Infectious disease: bacterial

Pertussis, also known as whooping cough, is an acute respiratory infectious disease caused by a bacteria called Bordetella Pertussis. The characteristic symptoms are paroxysmal cough, inspiratory wheezing and post-tussive vomiting. Following the inhalation of respiratory secretions from an infected individual, bacteria enter the upper respiratory tract and adhere to epithelial cells. Several adhesion factors have been implicated: the filamentous hemagglutinin (FHA), fimbriae, and pertactin (Prn). Pertussis toxin (Ptx) and adenylate cyclase toxin (ACT) have been identified so far as major protein toxins of B. pertussis. PTX is a hexameric AB5-type exotoxin. Catalytic A subunit catalyzes the ADP-ribosylation of the Gi subunits of the heterotrimeric G protein, then inhibits multiple downstream pathways. ACT is able to penetrate the cytoplasmic membrane of host cells and becomes activated through the cleavage and the binding of calmodulin (CaM). Activated ACT converts ATP to cyclic AMP and subverts cellular signaling pathways.

[Interactions and regulation (reference wiring, genes placed by orthology)]
- Key: -> activation, -| inhibition, => induced expression, =| repressed expression, --- binding, -+- dissociation, ..> indirect effect, -/- lost interaction, ... state change.
- NLA_12690 [sphB1] -> NLA_12910 [fhaB] group (NLA_12910 [fhaB], NLA_8290 [fhaB], NLA_8550 [fhaB], NLA_8610 [fhaB], NLA_8880 [fhaB])
- NLA_12910 [fhaB] group is linked to Glycolipid (relation type not given)

[Genes]
- NLA_10050: cytolysin-activating lysine-acyltransferase [K07389; EC 2.3.1.-]
- NLA_12690: putative outer membrane peptidase [K12688; EC 3.4.21.-]
- NLA_12910: putative adhesin [K15125]
- NLA_8290: putative large surface adhesin [K15125]
- NLA_8550: putative adhesin [K15125]
- NLA_8610: putative adhesin [K15125]
- NLA_8880: haemagglutinin/haemolysin-related protein [K15125]
